Organism: Kitasatospora xanthocidica. Proteins placed by automatic annotation (unreviewed entries).

Other members. Genes: efp (DR950_13215, A0A372ZRT5)

Pathway: polypeptide chain elongation (protein biosynthesis) in Kitasatospora xanthocidica.
